Inorganic Ion Transport and Metabolism in Marinospirillum insulare DSM 21763
Subsystem of EMBL GEMs Marinospirillum insulare DSM 21763, a genome-scale metabolic model of Marinospirillum insulare DSM 21763. It holds 34 reactions and 23 genes.
The model file names no subsystems; reactions are grouped by the subsystem or pathway that their identifiers have in BiGG, VMH, KEGG or MetaCyc, so a group may be only a fragment of its pathway.

- Arsenate + 2 Reduced glutathione → Arsenite + Oxidized glutathione + H2O in the cytosol. Arsenate reductase (EC 1.20.4.1), encoded by WP_027850847.1.
- Calcium [cytosol] + Sodium [periplasm] ⇌ Sodium [cytosol] + Calcium [periplasm]. Calcium / sodium antiporter (1:1), encoded by WP_027851230.1.
- H+ [cytosol] + 2 Chloride [periplasm] → 2 Chloride [cytosol] + H+ [periplasm]. Chloride transport out via proton antiport (2:1) (periplasm), no gene assigned.
- Co2+ [cytosol] + H+ [periplasm] → H+ [cytosol] + Co2+ [periplasm]. Cobalt (Co+2) transport out via proton antiport (periplasm), encoded by WP_036240051.1.
- Cu2+ [periplasm] → Cu2+ [cytosol]. Copper transport in via permease (no H+), no gene assigned.
- Reduced FMN + Methanesulfonate + O2 → Formaldehyde + FMN + H+ + H2O + Sulfite in the cytosol. FMNH2-dependent monooxygenase (methanesulfonate) (EC 1.14.14.5), no gene assigned.
- ATP [cytosol] + H2O [cytosol] + Fe2+ [periplasm] → ADP [cytosol] + Fe2+ [cytosol] + H+ [cytosol] + Phosphate [cytosol]. Iron (II) transport via ABC system (periplasm), encoded by WP_027850972.1 or WP_051610099.1.
- ATP [cytosol] + H2O [cytosol] + Fe-enterobactin [periplasm] → ADP [cytosol] + Fe-enterobactin [cytosol] + H+ [cytosol] + Phosphate [cytosol]. Fe-enterobactin transport via ABC system (periplasm) (EC 3.6.3.34), no gene assigned.
- 2 Fe-enterobactin + Reduced riboflavin → 2 Enterochelin + 2 Fe2+ + 2 H+ + Riboflavin in the cytosol. Fe-enterobactin reduction (Fe(III)-unloading), no gene assigned.
- Enterochelin + 3 H2O → 3 2,3-dihydroxybenzoylserine + 3 H+ in the cytosol. Enterochelin Esterase (EC 3.1.1), no gene assigned.
- Enterochelin [periplasm] + H+ [periplasm] → H+ [cytosol] + Enterochelin [extracellular space]. Enterochelin transport (secretion periplasm), encoded by WP_051610535.1.
- Reduced riboflavin + 2 Ferrioxamine-B-fe → 2 Fe2+ + 2 H+ + Riboflavin + 2 Ferrioxamine-B in the cytosol. Ferrioxamine Fe III reduction and offloading, no gene assigned.
- ATP [cytosol] + H2O [cytosol] + Magnesium [periplasm] → ADP [cytosol] + H+ [cytosol] + Magnesium [cytosol] + Phosphate [cytosol]. Magnesium (Mg+2) ABC transporter (ubtake, periplasm) (EC 3.6.3.2), encoded by WP_027850558.1.
- Mn2+ [cytosol] + H+ [periplasm] → H+ [cytosol] + Mn2+ [periplasm]. Manganese (Mn+2) transport out via proton antiport (periplasm), encoded by WP_036240051.1.
- ATP [cytosol] + H2O [cytosol] + Molybdate [periplasm] → ADP [cytosol] + H+ [cytosol] + Molybdate [cytosol] + Phosphate [cytosol]. Molybdate transport via ABC system (periplasm) (EC 3.6.3.29), encoded by (WP_027850991.1 and WP_036239722.1 and WP_051610441.1) or (WP_027850988.1 and WP_027850991.1 and WP_036239722.1 and WP_051610441.1).
- Nitrous oxide [periplasm] ⇌ Nitrous oxide [cytosol]. Nitrious oxide transport (diffusion), spontaneous (no gene).
- Sodium [cytosol] + H+ [periplasm] → H+ [cytosol] + Sodium [periplasm]. Sodium transport out via proton antiport (cytoplasm to periplasm), encoded by WP_027851354.1.
- Ammonium [periplasm] ⇌ Ammonium [cytosol]. Ammonia reversible transport (periplasm), spontaneous (no gene).
- Nickel [cytosol] + H+ [periplasm] → H+ [cytosol] + Nickel [periplasm]. Nickle (Ni+2) transport out via proton antiport (periplasm), encoded by WP_036240051.1.
- Nitric oxide [periplasm] ⇌ Nitric oxide [cytosol]. NO transport (diffusion), spontaneous (no gene).
- O2 [periplasm] ⇌ O2 [cytosol]. O2 transport via diffusion (periplasm), spontaneous (no gene).
- ATP [cytosol] + H2O [cytosol] + Phosphate [periplasm] → ADP [cytosol] + H+ [cytosol] + 2 Phosphate [cytosol]. Phosphate transport via ABC system (uptake, periplasm) (EC 3.6.3.27), encoded by WP_027850763.1 and WP_027850764.1 and WP_027850765.1 and WP_027850766.1.
- ATP [cytosol] + H2O [cytosol] + Salmochelin-S4-Fe-III [periplasm] → ADP [cytosol] + H+ [cytosol] + Phosphate [cytosol] + Salmochelin-S4-Fe-III [cytosol]. Salmochelin S4 Fe III transport via ABC system periplasm, no gene assigned.
- Reduced riboflavin + 2 Salmochelin-S4-Fe-III → 2 Fe2+ + 2 H+ + Riboflavin + 2 Salmochelin-S4 in the cytosol. Salmochelin S4 Fe III reduction Fe III unloading, no gene assigned.
- H+ [periplasm] + Salmochelin-S4 [periplasm] → H+ [cytosol] + Salmochelin-S4 [extracellular space]. Salmochelin S4 transport secretion periplasm, no gene assigned.
- H+ [periplasm] + Sulfate [periplasm] → H+ [cytosol] + Sulfate [cytosol]. Sulfate transport in via proton symport (periplasm to cytoplasm), encoded by WP_036240544.1.
- ATP [cytosol] + H2O [cytosol] + Sulfate [periplasm] → ADP [cytosol] + H+ [cytosol] + Phosphate [cytosol] + Sulfate [cytosol]. Sulfate transport via ABC system (periplasm) (EC 3.6.3.25), encoded by (WP_027850991.1 and WP_036239722.1 and WP_051610441.1) or (WP_027850988.1 and WP_027850991.1 and WP_036239722.1 and WP_051610441.1).
- ATP [cytosol] + H2O [cytosol] + Thiosulfate [periplasm] → ADP [cytosol] + H+ [cytosol] + Phosphate [cytosol] + Thiosulfate [cytosol]. Thiosulfate transport via ABC system (periplasm) (EC 3.6.3.25), encoded by (WP_027850991.1 and WP_036239722.1 and WP_051610441.1) or (WP_027850988.1 and WP_027850991.1 and WP_036239722.1 and WP_051610441.1).
- H+ [periplasm] + Potassium [periplasm] → H+ [cytosol] + Potassium [cytosol]. Potassium transport in via proton symport (periplasm), encoded by WP_027850404.1.
- Potassium [cytosol] + H+ [periplasm] → H+ [cytosol] + Potassium [periplasm]. Potassium transport out via proton antiport (periplasm), encoded by WP_027851354.1 or WP_027852113.1.
- H+ [periplasm] + Nitrite [periplasm] ⇌ H+ [cytosol] + Nitrite [cytosol]. Nitrite transport in via proton symport, reversible (periplasm), encoded by WP_027850784.1.
- Nitrite [cytosol] + Nitrate [periplasm] → Nitrate [cytosol] + Nitrite [periplasm]. Nitrate transport in via nitrite antiport (periplasm), encoded by WP_027850784.1.
- Zinc [cytosol] + H+ [periplasm] → H+ [cytosol] + Zinc [periplasm]. Zinc (Zn+2) transport out via proton antiport (periplasm), encoded by WP_036240051.1.
- ATP [cytosol] + H2O [cytosol] + Zinc [periplasm] → ADP [cytosol] + H+ [cytosol] + Phosphate [cytosol] + Zinc [cytosol]. Zinc (Zn+2) transport via ABC system (periplasm) (EC 3.6.3.5), encoded by WP_036239542.1 and WP_036239544.1 and WP_051610388.1.